EMBL GEMs Chitinimonas koreensis DSM 17726: NAD Metabolism
Organism: Chitinimonas koreensis DSM 17726
5 reactions and 2 genes.
The model file names no subsystems; reactions are grouped by the subsystem or pathway that their identifiers have in BiGG, VMH, KEGG or MetaCyc, so a group may be only a fragment of its pathway.

1. Nicotinate-mononucleotide adenylyltransferase, EC 6.3.5.1
   ATP + Deamino-NAD+ + L-Glutamine + H2O → AMP + L-Glutamate + H+ + NAD+ + Diphosphate  (cytosol)
   Genes: WP_028447859.1

2. Nicotinamide ribonucleotide phosphohydrolase, EC 3.1.3.5
   H2O + NMN → Phosphate + N Ribosylnicotinamide C11H15N2O5  (cytosol)
   Genes: WP_028446825.1

3. Purine nucleoside phosphorylase, EC 2.4.2.1
   Phosphate + N Ribosylnicotinamide C11H15N2O5 ⇌ H+ + Nicotinamide + Alpha-D-Ribose 1-phosphate  (cytosol)

4. Nucleotide phosphatase, EC 2.4.2.1
   H+ + Nicotinate + Alpha-D-Ribose 1-phosphate → Phosphate + Nicotinate D-ribonucleoside  (cytosol)

5. Nicotinate D-ribonucleotide synthase (ATP), EC 2.7.1.173
   ATP + Nicotinate D-ribonucleoside → ADP + H+ + Nicotinate D-ribonucleotide  (cytosol)
   Genes: WP_028446825.1